Organism: Rattus norvegicus (translated from human by orthology)
Evidence: text mining, prediction, high-throughput screens or automatic expansion of pathway diagrams; not curated as such by hand

Text-mined or predicted regulation:
1. Transcription factors without a cited paper, each regulates transcription of [this gene product]: A6HJD2, A6J8V5, A6JMJ5, A6JNT8, Ebf1, Myc, Nr3c1, Taf1, Yy1 [ENCODE-proximal]; A6KC47, Spi1 [PAZAR, DoRothEA confidence D]; Ets1 [ENCODE-proximal, PAZAR, DoRothEA confidence D]; Tead2 [ReMap, DoRothEA confidence D]

Target: Rps11
Identifier: A0A8I5ZVN9